A KEGG organism pathway
Organism: Anaeromyxobacter dehalogenans 2CP-1 (Prokaryotes > Bacteria > Myxococcota > Anaeromyxobacter)
The steps and any description are KEGG's general ones. This genome's genes are matched to them by orthology.

Reaction sequence 1
1) L-Serine <=> O-Acetyl-L-serine. L-Serine + Acetyl-CoA <=> O-Acetyl-L-serine + CoA (R00586, EC 2.3.1.30). Catalysed by serine O-acetyltransferase: A2cp1_2676.
2) O-Acetyl-L-serine + Hydrogen sulfide => L-Cysteine. O-Acetyl-L-serine + Hydrogen sulfide <=> L-Cysteine + Acetate (R00897, EC 2.5.1.47). Catalysed by cysteine synthase: A2cp1_1632, A2cp1_2677, A2cp1_2853.

Reaction sequence 2
1) L-Serine + L-Homocysteine => L-Cystathionine. L-Serine + L-Homocysteine <=> L-Cystathionine + H2O (R01290, EC 4.2.1.22). Catalysed by cystathionine beta-synthase: A2cp1_3442, A2cp1_3846.
2) L-Cystathionine <=> L-Cysteine. L-Cystathionine + H2O <=> L-Cysteine + Ammonia + 2-Oxobutanoate (R01001, EC 4.4.1.1). Catalysed by cystathionine gamma-lyase: A2cp1_3847.

Reaction sequence 3 (genes listed for only part of it)
1) L-Aspartate => 4-Phospho-L-aspartate. ATP + L-Aspartate <=> ADP + 4-Phospho-L-aspartate (R00480, EC 2.7.2.4). Catalysed by aspartate kinase: A2cp1_2115, A2cp1_3729.
2) 4-Phospho-L-aspartate => L-Aspartate 4-semialdehyde. L-Aspartate 4-semialdehyde + Orthophosphate + NADP+ <=> 4-Phospho-L-aspartate + NADPH + H+ (R02291, EC 1.2.1.11). Catalysed by aspartate-semialdehyde dehydrogenase: A2cp1_0411, A2cp1_3718.
3) L-Aspartate 4-semialdehyde <=> L-Homoserine. L-Homoserine + NAD+ <=> L-Aspartate 4-semialdehyde + NADH + H+ (R01773, EC 1.1.1.3). Catalysed by homoserine dehydrogenase: A2cp1_2310, A2cp1_4072. Alternatively: L-Homoserine + NADP+ <=> L-Aspartate 4-semialdehyde + NADPH + H+ (R01775, EC 1.1.1.3). Catalysed by homoserine dehydrogenase: A2cp1_2310, A2cp1_4072.
4) L-Homoserine <=> O-Succinyl-L-homoserine. Succinyl-CoA + L-Homoserine <=> CoA + O-Succinyl-L-homoserine (R01777, EC 2.3.1.46). Catalysed by homoserine O-acetyltransferase/O-succinyltransferase: A2cp1_2553.
5) O-Succinyl-L-homoserine => L-Cystathionine. O-Succinyl-L-homoserine + L-Cysteine <=> L-Cystathionine + Succinate (R03260, EC 2.5.1.48). Catalysed by cystathionine gamma-synthase: A2cp1_1872, A2cp1_3333.
6) From the product of step 3: L-Homoserine => O-Phospho-L-homoserine. Reaction R01771. No gene is listed for this step.
7) O-Phospho-L-homoserine => L-Cystathionine. Reaction R13363. No gene is listed for this step.
8) L-Cystathionine => L-Homocysteine. Reaction R01286. No gene is listed for this step.
9) L-Homocysteine => L-Methionine. 5-Methyltetrahydrofolate + L-Homocysteine <=> Tetrahydrofolate + L-Methionine (R00946, EC 2.1.1.13). Catalysed by 5-methyltetrahydrofolate--homocysteine methyltransferase: A2cp1_0102, A2cp1_2154.

Reaction sequence 4 (genes listed for only part of it)
1) L-Methionine => S-Adenosyl-L-methionine. Orthophosphate + Diphosphate + S-Adenosyl-L-methionine <=> ATP + L-Methionine + H2O (R00177, EC 2.5.1.6). Catalysed by S-adenosylmethionine synthetase: A2cp1_0172.
2) S-Adenosyl-L-methionine => S-Adenosyl-L-homocysteine. Reaction R04858. No gene is listed for this step.
3) S-Adenosyl-L-homocysteine => L-Homocysteine. S-Adenosyl-L-homocysteine + H2O <=> Adenosine + L-Homocysteine (R00192, EC 3.13.2.1). Catalysed by adenosylhomocysteinase: A2cp1_0174.
4) L-Serine + L-Homocysteine => L-Cystathionine. Reaction R01290 (A2cp1_3442, A2cp1_3846), as in step 1 of reaction sequence 2.

Further reactions
  5'-Methylthioadenosine => S-Methyl-5-thio-D-ribose 1-phosphate. 5'-Methylthioadenosine + Orthophosphate <=> Adenine + S-Methyl-5-thio-D-ribose 1-phosphate (R01402, EC 2.4.2.28). Catalysed by 5'-methylthioadenosine phosphorylase: A2cp1_2786; purine-nucleoside/S-methyl-5'-thioadenosine phosphorylase / adenosine deaminase: A2cp1_2889.
  S-Methyl-5-thio-D-ribose 1-phosphate <=> S-Methyl-5-thio-D-ribulose 1-phosphate (R04420, EC 5.3.1.23). Catalysed by methylthioribose-1-phosphate isomerase: A2cp1_4339.
  Methanethiol => L-Methionine. O-Acetyl-L-homoserine + Methanethiol <=> L-Methionine + Acetate (R00651, EC 2.5.1.49). Catalysed by O-acetylhomoserine (thiol)-lyase: A2cp1_0980.
  L-Homoserine => O-Acetyl-L-homoserine. Acetyl-CoA + L-Homoserine <=> CoA + O-Acetyl-L-homoserine (R01776, EC 2.3.1.31). Catalysed by homoserine O-acetyltransferase/O-succinyltransferase: A2cp1_2553.
  O-Acetyl-L-homoserine => L-Homocysteine. O-Acetyl-L-homoserine + Hydrogen sulfide <=> L-Homocysteine + Acetate (R01287, EC 2.5.1.49). Catalysed by O-acetylhomoserine (thiol)-lyase: A2cp1_0980.
  O-Acetyl-L-homoserine => L-Homocysteine. O-Acetyl-L-homoserine + Thiosulfate + Thioredoxin + H+ <=> L-Homocysteine + Sulfite + Thioredoxin disulfide + Acetate (R02026). Catalysed by cystathionine gamma-synthase: A2cp1_1872, A2cp1_3333; O-acetylhomoserine (thiol)-lyase: A2cp1_0980.
  O-Acetyl-L-homoserine => L-Cystathionine. O-Acetyl-L-homoserine + L-Cysteine <=> L-Cystathionine + Acetate (R03217, EC 2.5.1.48). Catalysed by cystathionine gamma-synthase: A2cp1_1872, A2cp1_3333.
  O-Succinyl-L-homoserine => 2-Oxobutanoate. O-Succinyl-L-homoserine + H2O <=> 2-Oxobutanoate + Succinate + Ammonia (R00999, EC 2.5.1.48). Catalysed by cystathionine gamma-synthase: A2cp1_1872, A2cp1_3333.
  2-Oxobutanoate <=> (S)-2-Aminobutanoate. (S)-2-Aminobutanoate + 2-Oxoglutarate <=> 2-Oxobutanoate + L-Glutamate (R10991, EC 2.6.1.42). Catalysed by branched-chain amino acid aminotransferase: A2cp1_1179, A2cp1_2839, A2cp1_3577.
  (S)-2-Aminobutanoate => gamma-L-Glutamyl-L-2-aminobutyrate. ATP + L-Glutamate + (S)-2-Aminobutanoate <=> ADP + Orthophosphate + gamma-L-Glutamyl-L-2-aminobutyrate (R10993, EC 6.3.2.2). Catalysed by glutamate---cysteine ligase: A2cp1_3936.
  O-Succinyl-L-homoserine => L-Homocysteine. O-Succinyl-L-homoserine + Hydrogen sulfide <=> L-Homocysteine + Succinate (R01288, EC 2.5.1.48). Catalysed by cystathionine gamma-synthase: A2cp1_1872, A2cp1_3333.
  L-Cysteine <=> Pyruvate. L-Cysteine + H2O <=> Hydrogen sulfide + Pyruvate + Ammonia (R00782, EC 4.4.1.1). Catalysed by cystathionine gamma-lyase: A2cp1_3847.
  3-Sulfino-L-alanine => 3-Sulfinylpyruvate. 3-Sulfino-L-alanine + 2-Oxoglutarate <=> 3-Sulfinylpyruvate + L-Glutamate (R02619, EC 2.6.1.1). Catalysed by aspartate aminotransferase: A2cp1_2206; aspartate aminotransferase: A2cp1_0562, A2cp1_1633.
  Mercaptopyruvate => Pyruvate. Mercaptopyruvate + Thioredoxin <=> Hydrogen sulfide + Pyruvate + Thioredoxin disulfide (R03105, EC 2.8.1.2). Catalysed by thiosulfate/3-mercaptopyruvate sulfurtransferase: A2cp1_3673.
  L-Cysteine <=> Mercaptopyruvate. L-Cysteine + 2-Oxoglutarate <=> Mercaptopyruvate + Glutamate (R00896, EC 2.6.1.1). Catalysed by aspartate aminotransferase: A2cp1_2206; aspartate aminotransferase: A2cp1_0562, A2cp1_1633.
  L-Cysteate <=> 3-Sulfopyruvate. L-Cysteate + 2-Oxoglutarate <=> 3-Sulfopyruvate + L-Glutamate (R02433, EC 2.6.1.1). Catalysed by aspartate aminotransferase: A2cp1_2206; aspartate aminotransferase: A2cp1_0562, A2cp1_1633.
  D-Cysteine => Pyruvate. D-Cysteine + H2O <=> Hydrogen sulfide + Ammonia + Pyruvate (R01874, EC 4.4.1.15). Catalysed by D-cysteine desulfhydrase: A2cp1_2515.
  L-Cystine => Thiocysteine. L-Cystine + H2O <=> Pyruvate + Ammonia + Thiocysteine (R02408, EC 4.4.1.1). Catalysed by cystathionine gamma-lyase: A2cp1_3847.
  O-Phospho-L-serine <=> 3-Phosphonooxypyruvate. O-Phospho-L-serine + 2-Oxoglutarate <=> 3-Phosphonooxypyruvate + L-Glutamate (R04173, EC 2.6.1.52). Catalysed by phosphoserine aminotransferase: A2cp1_2803.
  3-Phosphonooxypyruvate <=> 3-Phospho-D-glycerate. 3-Phospho-D-glycerate + NAD+ <=> 3-Phosphonooxypyruvate + NADH + H+ (R01513, EC 1.1.1.95). Catalysed by D-3-phosphoglycerate dehydrogenase / 2-oxoglutarate reductase: A2cp1_2694, A2cp1_3156.
  O-Phospho-L-serine => L-Cysteine. O-Phospho-L-serine + Hydrogen sulfide <=> L-Cysteine + Orthophosphate (R07274, EC 2.5.1.47). Catalysed by cysteine synthase: A2cp1_1632, A2cp1_2677, A2cp1_2853.
  (2R)-3-Sulfolactate <=> 3-Sulfopyruvate. (2R)-3-Sulfolactate + NAD+ <=> 3-Sulfopyruvate + NADH + H+ (R07136, EC 1.1.1.37). Catalysed by malate dehydrogenase: A2cp1_1722, A2cp1_2322.

Compounds on the reference map, across all species
S-Adenosyl-L-methionine; S-Adenosyl-L-homocysteine; Pyruvate; L-Alanine; L-Aspartate; Glutathione; Sulfate; L-Serine; L-Methionine; Sulfite; L-Cysteine; 2-Oxobutanoate; L-Homocysteine; 5'-Methylthioadenosine; 3-Phospho-D-glycerate; L-Homoserine; Hydrogen sulfide; Methanethiol; L-Aspartate 4-semialdehyde; L-Cystine; L-Cysteate; 3-Sulfino-L-alanine; D-Cysteine; Mercaptopyruvate; O-Acetyl-L-serine; O-Phospho-L-serine; O-Acetyl-L-homoserine; O-Succinyl-L-homoserine; S-Adenosylmethioninamine; 4-Methylthio-2-oxobutanoic acid; 1-Aminocyclopropane-1-carboxylate; L-Homocystine; Thiocysteine; Dehydroalanine; L-Cystathionine; (S)-2-Aminobutanoate; L-Methionine S-oxide; 4-Phospho-L-aspartate; 5-Methylthio-D-ribose; N-Formylmethionine; 3-Phosphonooxypyruvate; S-Inosyl-L-homocysteine; S-Ribosyl-L-homocysteine; S-Methyl-5-thio-D-ribose 1-phosphate; S-Methyl-5-thio-D-ribulose 1-phosphate; Nicotianamine; Aminoacyl-L-methionine; S-Glutathionyl-L-cysteine; 3-Sulfinylpyruvate; 3-Sulfopyruvate; 3-Mercaptolactate; S-Sulfo-L-cysteine; Ethylene; 3-(Methylthio)propanoate; Sulfur dioxide; 1-Deoxy-D-xylulose 5-phosphate; HSO3-; (S)-3-Sulfolactate; (2R)-3-Sulfolactate; 1,2-Dihydroxy-5-(methylthio)pent-1-en-3-one; 2,3-Diketo-5-methylthiopentyl-1-phosphate; 2-Hydroxy-3-keto-5-methylthiopentenyl-1-phosphate; N-Acyl-L-homoserine lactone; 5'-S-Methyl-5'-thioinosine; gamma-L-Glutamyl-L-2-aminobutyrate; Ophthalmate; S-Methyl-1-thio-D-xylulose 5-phosphate

Name of this pathway: Cysteine and methionine metabolism - Anaeromyxobacter dehalogenans 2CP-1
KEGG pathway acp00270
Class: Metabolism > Amino acid metabolism

Cysteine and methionine are sulfur-containing amino acids. Cysteine is synthesized from serine through different pathways in different organism groups. In bacteria and plants, cysteine is converted from serine (via acetylserine) by transfer of hydrogen sulfide. In animals, methionine-derived homocysteine is used as sulfur source and its condensation product with serine (cystathionine) is converted to cysteine. Cysteine is metabolized to pyruvate in multiple routes. Methionine is an essential amino acid, which animals cannot synthesize. In bacteria and plants, methionine is synthesized from aspartate. S-Adenosylmethionine (SAM), synthesized from methionine and ATP, is a methyl group donor in many important transfer reactions including DNA methylation for regulation of gene expression. SAM may also be used to regenerate methionine in the methionine salvage pathway.

Modules complete in this genome
  Cysteine biosynthesis, serine => cysteine (M00021)
  Cysteine biosynthesis, homocysteine + serine => cysteine (M00338)

Related pathways
  Glycolysis / Gluconeogenesis; Alanine, aspartate and glutamate metabolism; Glycine, serine and threonine metabolism; Valine, leucine and isoleucine biosynthesis; Taurine and hypotaurine metabolism; Glutathione metabolism; Pyruvate metabolism; Propanoate metabolism; Pantothenate and CoA biosynthesis; Terpenoid backbone biosynthesis; Sulfur metabolism
